Organism: Triticum dicoccoides
Source: MapMan bin assignment (PLAZA 5.0)

Genes assigned to this bin (2):
- LOC119356460 (peroxisome biogenesis protein 6-like)
- LOC119365647 (peroxisome biogenesis protein 6-like)

MapMan bin: Protein translocation > peroxisome > importomer translocation system > receptor export system > Pex1-Pex6 subcomplex > component Pex6
Identifier: 23.4.1.5.1.2
Parent bin: Protein translocation > peroxisome > importomer translocation system > receptor export system > Pex1-Pex6 subcomplex
